# Cobalamin transport and metabolism - Agrobacterium cucumeris
KEGG pathway acuc04980
Organism: Agrobacterium cucumeris (Prokaryotes > Bacteria > Alphaproteobacteria > Agrobacterium)
Genes are placed on KEGG's reference pathway by orthology. The organism may not use every step.
Class: Organismal Systems > Digestive system

## Interactions and regulation (reference wiring, genes placed by orthology)
* KZ699_18030 [MMAB] activates Cob(II)alamin by binding.
* Cobamide coenzyme activates scpA.

## Genes
* KZ699_18030: cob(I)yrinic acid a,c-diamide adenosyltransferase [K00798; EC 2.5.1.17]
* scpA (KZ699_17965): methylmalonyl-CoA mutase [K01847; EC 5.4.99.2]
* metH (KZ699_09230): methionine synthase [K00548; EC 2.1.1.13]
